Riboflavin biosynthesis in Spirosoma endophyticum

Class: Cofactor biosynthesis. Proteins placed by automatic annotation (unreviewed entries).

Sub-pathway: 2-hydroxy-3-oxobutyl phosphate from D-ribulose 5-phosphate
Step 1 of 1: 3,4-dihydroxy-2-butanone-4-phosphate synthase (EC 4.1.99.12). Genes: ribB (SAMN05216167_10448, A0A1I1QPB7)
  D-ribulose 5-phosphate = (2S)-2-hydroxy-3-oxobutyl phosphate + formate + H(+) [RHEA:18457]
Step 1 of 1: 3,4-dihydroxy-2-butanone-4-phosphate synthase (EC 4.1.99.12); GTP cyclohydrolase II (EC 3.5.4.25). Genes: ribBA (SAMN05216167_104480, A0A1I1RWK8)
  D-ribulose 5-phosphate = (2S)-2-hydroxy-3-oxobutyl phosphate + formate + H(+) [RHEA:18457]
  GTP + 4 H2O = 2,5-diamino-6-hydroxy-4-(5-phosphoribosylamino)-pyrimidine + formate + 2 phosphate + 3 H(+) [RHEA:23704]

Sub-pathway: 5-amino-6-(D-ribitylamino)uracil from GTP
Step 2 of 4: diaminohydroxyphosphoribosylaminopyrimidine deaminase (EC 3.5.4.26); 5-amino-6-(5-phosphoribosylamino)uracil reductase (EC 1.1.1.193). Genes: SAMN05216167_10680 (A0A1I1U0Z9)
  2,5-diamino-6-hydroxy-4-(5-phosphoribosylamino)-pyrimidine + H2O + H(+) = 5-amino-6-(5-phospho-D-ribosylamino)uracil + NH4(+) [RHEA:21868]
  5-amino-6-(5-phospho-D-ribitylamino)uracil + NADP(+) = 5-amino-6-(5-phospho-D-ribosylamino)uracil + NADPH + H(+) [RHEA:17845]

Sub-pathway: riboflavin from 2-hydroxy-3-oxobutyl phosphate and 5-amino-6-(D-ribitylamino)uracil
Step 1 of 2: 6,7-dimethyl-8-ribityllumazine synthase (EC 2.5.1.78). Genes: ribH (SAMN05216167_109120, A0A1I1WZ30)
  (2S)-2-hydroxy-3-oxobutyl phosphate + 5-amino-6-(D-ribitylamino)uracil = 6,7-dimethyl-8-(1-D-ribityl)lumazine + phosphate + 2 H2O + H(+) [RHEA:26152]

Not placed at a step:
Other members. Genes: SAMN05216167_106239 (A0A1I1UMB2)
